L-leucine biosynthesis in Rhodanobacter thiooxydans

Class: Amino-acid biosynthesis. Proteins placed by automatic annotation (unreviewed entries).

Sub-pathway: L-leucine from 3-methyl-2-oxobutanoate
Step 1 of 4: 2-isopropylmalate synthase (EC 2.3.3.13). Genes: leuA (RHOFW104T7_04370, A0A154QM21)
  3-methyl-2-oxobutanoate + acetyl-CoA + H2O = (2S)-2-isopropylmalate + CoA + H(+) [RHEA:21524]
Step 2 of 4: 3-isopropylmalate dehydratase (EC 4.2.1.33). Genes: leuD (RHOFW104T7_18320, A0A154QEU2), leuC (RHOFW104T7_18325, A0A154QEU5), leuC (RHOFW104T7_04360, A0A154QLW2), leuD (RHOFW104T7_04355, A0A154QMM0)
  (2R,3S)-3-isopropylmalate = (2S)-2-isopropylmalate [RHEA:32287]
Step 3 of 4: 3-isopropylmalate dehydrogenase (EC 1.1.1.85). Genes: leuB (RHOFW104T7_04350, A0A154QMC3)
  (2R,3S)-3-isopropylmalate + NAD(+) = 4-methyl-2-oxopentanoate + CO2 + NADH [RHEA:32271]
Step 4 of 4: branched-chain-amino-acid transaminase (EC 2.6.1.42). Genes: ilvE (RHOFW104T7_04365, A0A154QM02)
  L-leucine + 2-oxoglutarate = 4-methyl-2-oxopentanoate + L-glutamate [RHEA:18321]
  L-isoleucine + 2-oxoglutarate = (S)-3-methyl-2-oxopentanoate + L-glutamate [RHEA:24801]
  L-valine + 2-oxoglutarate = 3-methyl-2-oxobutanoate + L-glutamate [RHEA:24813]
Step 4 of 4: branched-chain-amino-acid transaminase (EC 2.6.1.42). Genes: ilvE (RHOFW104T7_13460, A0A154QHJ6)
  L-leucine + 2-oxoglutarate = 4-methyl-2-oxopentanoate + L-glutamate [RHEA:18321]
  L-valine + 2-oxoglutarate = 3-methyl-2-oxobutanoate + L-glutamate [RHEA:24813]
  L-isoleucine + 2-oxoglutarate = (S)-3-methyl-2-oxopentanoate + L-glutamate [RHEA:24801]
